Pathway: Circadian rhythm - Microtus oregoni (creeping vole)
KEGG pathway morg04710
Organism: Microtus oregoni (creeping vole) (Eukaryotes > Animals > Mammals > Rodents)
Genes are placed on KEGG's reference pathway by orthology. The organism may not use every step.
Class: Organismal Systems > Environmental adaptation

Interactions and regulation (reference wiring, genes placed by orthology):
- Rora group (Rora, Rorb, 121437925 [NR1F3], 121450657 [NR1F3]) is linked to 121444499 [NFIL3]/121453653 [NFIL3], Bmal1 and Cry2/Cry1 (relation type not given).
- Creb1 is linked to Per1/Per2 (relation type not given).
- Nr1d1/Nr1d2/121456122 [NR1D1] is linked to 121444499 [NFIL3]/121453653 [NFIL3], Bmal1 and Cry2/Cry1 (relation type not given).
- 121444499 [NFIL3]/121453653 [NFIL3] is linked to Rora group, Nr1d1/Nr1d2/121456122 [NR1D1] and Per1/Per2 (relation type not given).
- Bhlhe40/Bhlhe41 is linked to Bmal1 (relation type not given).
- Dbp is linked to Rora group, Nr1d1/Nr1d2/121456122 [NR1D1] and Per1/Per2 (relation type not given).
- The complex of Cry2/Cry1 + Per2 + 121444066 [CSNK1D]/121461189 [CSNK1E] is linked to the complex of Bmal1 + Clock/Npas2 (relation type not given).
- The complex of Bmal1 + Clock/Npas2 is linked to Cry2/Cry1, Per1/Per2, Bhlhe40/Bhlhe41, Dbp and Nr1d1/Nr1d2/121456122 [NR1D1] (relation type not given).
- 121444066 [CSNK1D]/121461189 [CSNK1E] is linked to Per1/Per2 (relation type not given).
- The complex of Rbx1 group (Rbx1, Cul1, Skp1, 121444018 [RBX1], 121460492 [SKP1]) + Btrc/Fbxw11 is linked to Per1/Per2 (relation type not given).
- The complex of Rbx1 group + 121453603 [FBXL21] is linked to Cry2/Cry1 (relation type not given).
- 121453603 [FBXL21] is linked to Fbxl3 (relation type not given).
- The complex of Rbx1 group + Fbxl3 is linked to Cry2/Cry1 (relation type not given).
- Prkaa1 group (Prkaa1, Prkaa2, Prkab2, Prkab1, Prkag2, Prkag1, Prkag3) is linked to Cry2/Cry1 (relation type not given).

Genes:
- Clock (121460743): circadian locomoter output cycles protein kaput isoform X1 [K02223; EC 2.3.1.48]
- Cry2 (121440559): cryptochrome [K02295]
- Cry1 (121462932): cryptochrome [K02295]
- Bmal1 (121457517): aryl hydrocarbon receptor nuclear translocator-like protein 1 isoform X1 [K02296]
- Per2 (121447197): period circadian protein 2 [K02633]
- Skp1 (121456270): S-phase kinase-associated protein 1 [K03094]
- 121460492: S-phase kinase-associated protein 1-like [K03094]
- Cul1 (121433638): cullin-1 [K03347]
- Btrc (121453901): F-box/WD repeat-containing protein 1A isoform X1 [K03362]
- Fbxw11 (121463665): F-box/WD repeat-containing protein 11 isoform X1 [K03362]
- Nr1d1 (121442312): nuclear receptor subfamily 1 group D member 1 [K03728]
- 121456122: nuclear receptor subfamily 1 group D member 1-like [K03728]
- Bhlhe40 (121439706): class E basic helix-loop-helix protein 40 [K03729]
- Bhlhe41 (121465766): class E basic helix-loop-helix protein 41 [K03730]
- 121444018: E3 ubiquitin-protein ligase RBX1 [K03868; EC 2.3.2.32]
- Rbx1 (121461000): E3 ubiquitin-protein ligase RBX1 [K03868; EC 2.3.2.32]
- Creb1 (121433487): cyclic AMP-responsive element-binding protein 1 isoform X1 [K05870]
- Prkaa1 (121432949): 5'-AMP-activated protein kinase catalytic subunit alpha-1 isoform X1 [K07198; EC 2.7.11.31]
- Prkaa2 (121447974): 5'-AMP-activated protein kinase catalytic subunit alpha-2 isoform X1 [K07198; EC 2.7.11.31]
- Prkab2 (121438000): 5'-AMP-activated protein kinase subunit beta-2 [K07199]
- Prkab1 (121446539): 5'-AMP-activated protein kinase subunit beta-1 [K07199]
- Prkag2 (121439948): 5'-AMP-activated protein kinase subunit gamma-2 isoform X1 [K07200]
- Prkag1 (121441426): 5'-AMP-activated protein kinase subunit gamma-1 [K07200]
- Prkag3 (121447397): 5'-AMP-activated protein kinase subunit gamma-3 [K07200]
- Nr1d2 (121455073): nuclear receptor subfamily 1 group D member 2 [K08531]
- Rora (121466033): nuclear receptor ROR-alpha [K08532]
- Rorb (121454088): nuclear receptor ROR-beta [K08533]
- 121437925: nuclear receptor ROR-gamma [K08534]
- 121450657: nuclear receptor ROR-gamma [K08534]
- 121444066: casein kinase I isoform X1 [K08959; EC 2.7.11.1]
- 121461189: casein kinase 1, epsilon [K08960; EC 2.7.11.1]
- Npas2 (121450696): neuronal PAS domain-containing protein 2 [K09026]
- Dbp (121457347): D site-binding protein [K09056]
- 121444499: nuclear factor interleukin-3-regulated protein [K09059]
- 121453653: nuclear factor interleukin-3-regulated protein [K09059]
- Fbxl3 (121459502): F-box and leucine-rich repeat protein 3 [K10269]
- 121453603: F-box/LRR-repeat protein 21 [K10287]
- Per1 (121456329): period circadian protein 1 [K21944]
